Organism: Photorhabdus khanii NC19. Proteins placed by automatic annotation (unreviewed entries).

Member: ethanolamine ammonia-lyase (EC 4.3.1.7). Genes: eutC (PTE_03139, W3V7U9), eutB (PTE_03138, W3V815)
  ethanolamine = acetaldehyde + NH4(+) [RHEA:15313]

Pathway: ethanolamine degradation (amine and polyamine degradation) in Photorhabdus khanii NC19.
